L-leucine biosynthesis in Flavobacterium cauense R2A-7

Class: Amino-acid biosynthesis. Proteins placed by automatic annotation (unreviewed entries).

Sub-pathway: L-leucine from 3-methyl-2-oxobutanoate
Step 4 of 4: branched-chain-amino-acid transaminase (EC 2.6.1.42). Genes: ilvE (IP98_00296, V6RX16)
  L-leucine + 2-oxoglutarate = 4-methyl-2-oxopentanoate + L-glutamate [RHEA:18321]
  L-isoleucine + 2-oxoglutarate = (S)-3-methyl-2-oxopentanoate + L-glutamate [RHEA:24801]
  L-valine + 2-oxoglutarate = 3-methyl-2-oxobutanoate + L-glutamate [RHEA:24813]
Step 4 of 4: branched-chain-amino-acid transaminase (EC 2.6.1.42). Genes: IP98_00107 (V6S4D0)
  L-isoleucine + 2-oxoglutarate = (S)-3-methyl-2-oxopentanoate + L-glutamate [RHEA:24801]
  L-valine + 2-oxoglutarate = 3-methyl-2-oxobutanoate + L-glutamate [RHEA:24813]
  L-leucine + 2-oxoglutarate = 4-methyl-2-oxopentanoate + L-glutamate [RHEA:18321]
